Organism: Solanum tuberosum
Source: MapMan bin assignment (PLAZA 5.0)

CCT chaperonin complex (10):
LOC102578754, LOC102578762, LOC102584935, LOC102597293, LOC102599617, LOC102603797, LOC102606166, PGSC0003DMG400010776, PGSC0003DMG400019637, PGSC0003DMG401028572

Prefoldin co-chaperone complex (6):
- LOC102578214 (probable prefoldin subunit 5)
- LOC102579992 (probable prefoldin subunit 3)
- LOC102600260 (probable prefoldin subunit 2)
- LOC102582738 (probable prefoldin subunit 4)
- LOC102583875 (prefoldin subunit 1)
- PGSC0003DMG400009647

Post-CCT pathway (5):
PGSC0003DMG400025966 PGSC0003DMG400019987 LOC102578402 LOC102590682 LOC102586133

MapMan bin: Cytoskeleton organisation > actin and tubulin folding
Identifier: 20.3
Parent bin: Cytoskeleton organisation
Child terms with annotated genes: Cytoskeleton organisation > actin and tubulin folding > CCT chaperonin folding complex (10); Cytoskeleton organisation > actin and tubulin folding > Prefoldin co-chaperone complex (6); Cytoskeleton organisation > actin and tubulin folding > post-CCT Tubulin folding pathway (5)
